Glutathione metabolism in Vibrio cidicii
Subsystem of 414765.3 (emmamglass/ProbioticsAndWomensHealth), a genome-scale metabolic model of Vibrio cidicii. It holds 8 reactions and 13 genes.
The model file names no subsystems; reactions are grouped by the subsystem or pathway that their identifiers have in BiGG, VMH, KEGG or MetaCyc, so a group may be only a fragment of its pathway.
Gene identifiers with a prefix, such as blep:AL038_06875, appear to be sequence matches in KEGG and can belong to other species.

1. Isocitrate Dehydrogenase (Nadp+), EC 1.1.1.42
   NADP + Isocitrate → NADPH + CO2 + 2-Oxoglutarate  (cytosol)
   Genes: blep:AL038_06875 or vvm:VVMO6_00988

2. Cytosol Aminopeptidase, EC 3.4.11.1, 3.4.11.2, 3.4.11.23
   R-S-Cysteinylglycine + H2O ⇌ R-S-Alanine + Glycine  (cytosol)
   Genes: nco:AAW31_09975 or van:VAA_02772 or tid:Thein_1728 or vhr:AL538_12810 or vvu:VV1_0431 or vvl:VV93_v1c15240

3. Glutathione Synthase, EC 6.3.2.3
   gamma-Glutamylcysteine + ATP + Glycine → ADP + Phosphate + GSH + H+  (cytosol)
   Genes: vvy:VVA0031 or vvm:VVMO6_00438

4. Glutathione Reductase (Nadph), EC 1.6.4.2, 1.8.1.7
   Oxidized glutathione + NADPH + H+ ⇌ NADP + 2 GSH  (cytosol)
   Genes: vvl:VV93_v1c00580

5. gamma-L-Glutamyl-L-cysteinyl-glycine:spermidine ligase (ADP-forming), EC 6.3.1.8, 6.3.1.9
   ATP + GSH + Spermidine → Glutathionylspermidine + ADP + Phosphate + H+  (cytosol)
   Genes: rrf:F11_19045

6. gamma-L-Glutamyl-L-cysteinyl-glycine:spermidine amidase, EC 3.5.1.-, 3.5.1.78
   H2O + Glutathionylspermidine ⇌ GSH + Spermidine  (cytosol)
   Genes: rrf:F11_19045

7. L-cysteinylglycine dipeptidase, EC 3.4.11.1, 3.4.11.2, 3.4.11.23
   Cys-Gly + H2O ⇌ Glycine + L-Cysteine  (cytosol)
   Genes: nco:AAW31_09975 or van:VAA_02772 or tid:Thein_1728 or vhr:AL538_12810 or vvu:VV1_0431 or vvl:VV93_v1c15240

8. Gamma-Glutamylcysteine Synthetase, EC 6.3.2.2
   ATP + L-Glutamate + L-Cysteine → ADP + Phosphate + H+ + gamma-Glutamylcysteine  (cytosol)
   Genes: vvu:VV1_1606